Organism: Sphingobium xenophagum. Proteins placed by automatic annotation (unreviewed entries).

Sub-pathway: 5-oxo-4,5-dihydro-2-furylacetate from catechol
Step 3 of 3: muconolactone Delta-isomerase (EC 5.3.3.4). Genes: MBESOW_P4296 (A0A401J9C0)
  (S)-muconolactone = (4,5-dihydro-5-oxofuran-2-yl)-acetate [RHEA:12348]

Pathway: beta-ketoadipate pathway (aromatic compound metabolism) in Sphingobium xenophagum.
